Taurine and hypotaurine metabolism - Tsukamurella sp. PLM1
KEGG pathway tsd00430
Organism: Tsukamurella sp. PLM1 (Prokaryotes > Bacteria > Actinomycetota > Tsukamurella)
Genes are placed on KEGG's reference pathway by orthology. The organism may not use every step.
Class: Metabolism > Metabolism of other amino acids

## Phosphate acetyltransferase-acetate kinase pathway, acetyl-CoA => acetate (module M00579, complete in this genome)
1) Acetyl-CoA <=> Acetyl phosphate. Acetyl-CoA + Orthophosphate <=> CoA + Acetyl phosphate (R00230, EC 2.3.1.8). Catalysed by phosphate acetyltransferase: pta (MTP03_42400).
2) Acetyl phosphate <=> Acetate. ATP + Acetate <=> ADP + Acetyl phosphate (R00315, EC 2.7.2.1). Catalysed by acetate kinase: ackA (MTP03_42390).

## Further reactions
  2-Oxoglutarate + Taurine => L-Glutamate + Sulfoacetaldehyde. Taurine + 2-Oxoglutarate <=> Sulfoacetaldehyde + L-Glutamate (R01684, EC 2.6.1.55). Catalysed by taurine---2-oxoglutarate transaminase: MTP03_36120, MTP03_03380.
  Taurine => 5-L-Glutamyl-taurine. (5-L-Glutamyl)-peptide + Taurine <=> Peptide + 5-L-Glutamyl-taurine (R01687, EC 2.3.2.2). Catalysed by gamma-glutamyltranspeptidase / glutathione hydrolase: MTP03_28700.
  Taurine => Aminoacetaldehyde + Sulfite. Taurine + 2-Oxoglutarate + Oxygen <=> Sulfite + Aminoacetaldehyde + Succinate + CO2 (R05320, EC 1.14.11.17). Catalysed by taurine dioxygenase: tauD (MTP03_37210).
  L-Alanine <=> Pyruvate. L-Alanine + NAD+ + H2O <=> Pyruvate + Ammonia + NADH + H+ (R00396, EC 1.4.1.1). Catalysed by alanine dehydrogenase: ald (MTP03_19220).

## Modules complete in this genome
  Phosphate acetyltransferase-acetate kinase pathway, acetyl-CoA => acetate (M00579)
